PRPP biosynthesis

Organism: Medicago truncatula
Source: MtruncatulaCyc table of 20230103 (computationally predicted pathway/genome database)

Identifier: PWY0-662
Synonyms: 5-phosphoribosyl 1-pyrophosphate biosynthesis
Pathway class: Sugar Phosphate Biosynthesis
Linked pathways: D-ribose 5-phosphate -> pentose phosphate pathway (non-oxidative branch) I -> ribose phosphorylation
Evidence in the reference record: experimental

Summary (from the reference record of this pathway):
General background: Phosphoribosyl-α-1-diphosphate (PRPP) is the starting point for the de novo biosynthesis of purines (see DENOVOPURINE3-PWY, superpathway of purine nucleotides de novo biosynthesis I) and histidine biosynthesis and is the phosphoribosyl donor involved in the biosynthesis and salvage of pyrimidines (see UMP biosynthesis, pyrimidine salvage pathway) and tryptophan biosynthesis. Therefore PRPP synthases catalyzing PRPP are believed to be essential for all free living organisms [PMID 15820655]. PRPP may be synthesized from ribose 5-phosphate by PRPP synthase or, alternately, by the enzymes phosphopentomutase, ribose 1-phosphokinase (putative), and ribose 1,5-bisphosphokinase as shown in E. coli [PMID 12700258]. About the pathway: The PRPP synthases catalyzing the formation of PRPP from ribose 5-phosphate (RPP) can be divided into two classes. Class 1 comprises the 'classical' PRPP synthases requiring inorganic phosphate (Pi) for maximal activity. Class 2 is a recently discovered novel group of PRPP synthases which do not need Pi for activity, exhibit a low specificity for diphosphoryl donors and lack allosteric regulation [PMID 11278632] [PMID 11604537]. The genes encoding four isoforms of 5-phospho-D-ribosyl alpha-1-diphosphate synthase, i.e. PRPP synthases 1 to 4 have been identified in Arabidopsis thaliana and partially characterized. PRPP synthases 1 and 2 belong to the classic class I and reach maximal activity only when provided with Pi whereas PRPP synthases 3 and 4 were independent of Pi for activity [PMID 10082968]. The occurrence of those two classes of PRPP synthases in plants has been discussed as a functional redundancy that may support the PRPP formation over a wide range and more independent of intracellular Pi concentrations.

Reactions in order:
1. D-ribose 5-phosphate + ATP => H+ + 5-phospho-α-D-ribose 1-diphosphate + AMP (EC 2.7.6.1; PRPPSYN-RXN)
   enzyme: ribose-phosphate diphosphokinase, encoded by MtrunA17_Chr3g0096491, MtrunA17_Chr3g0096501, MtrunA17_Chr3g0096511, MtrunA17_Chr4g0054901, MtrunA17_Chr5g0412911, MtrunA17_Chr5g0432811, MtrunA17_Chr8g0337211

Genes (7): MtrunA17_Chr3g0096491, MtrunA17_Chr3g0096501, MtrunA17_Chr3g0096511, MtrunA17_Chr4g0054901, MtrunA17_Chr5g0412911, MtrunA17_Chr5g0432811, MtrunA17_Chr8g0337211
